A KEGG organism pathway
Organism: Paraburkholderia tropica (Prokaryotes > Bacteria > Betaproteobacteria > Paraburkholderia)
Derived from the reference map by orthology, which does not show that the pathway is active here.

## Reactions
  Geranylgeranyl diphosphate => Prephytoene diphosphate. 2 Geranylgeranyl diphosphate <=> Diphosphate + Prephytoene diphosphate (R02065, EC 2.5.1.32). Catalysed by 15-cis-phytoene synthase: G5S35_07450.
  Prephytoene diphosphate => 15-cis-Phytoene. Prephytoene diphosphate <=> Diphosphate + 15-cis-Phytoene (R04218, EC 2.5.1.32). Catalysed by 15-cis-phytoene synthase: G5S35_07450.
  Prephytoene diphosphate => 15-cis-Phytoene. Prephytoene diphosphate <=> all-trans-Phytoene + Diphosphate (R07270, EC 2.5.1.32). Catalysed by 15-cis-phytoene synthase: G5S35_07450.

## Compounds on the reference map, across all species
Geranylgeranyl diphosphate; trans,trans-Farnesyl diphosphate; beta-Carotene; Prephytoene diphosphate; Presqualene diphosphate; all-trans-Phytoene; all-trans-Phytofluene; 15-cis-Phytoene; all-trans-zeta-Carotene; all-trans-Neurosporene; Lycopene; alpha-Carotene; beta-Zeacarotene; gamma-Carotene; Abscisate; Zeaxanthin; Antheraxanthin; Astaxanthin; Canthaxanthin; Capsanthin; Capsorubin; delta-Carotene; Zeinoxanthin; beta-Cryptoxanthin; Echinenone; Lutein; Neoxanthin; Neurosporaxanthin; Torulene; Violaxanthin; Strigol; Phaseic acid; 9'-cis-Neoxanthin; 9-cis-Violaxanthin; Xanthoxin; Xanthoxic acid; Abscisic aldehyde; Abscisic alcohol; 8'-Hydroxyabscisate; 9,9'-dicis-zeta-Carotene; 7,9,7',9'-tetracis-Lycopene; 1'-Hydroxy-gamma-carotene; 1'-Hydroxytorulene; 1'-Hydroxy-gamma-carotene glucoside; 1'-Hydroxy-gamma-carotene glucoside ester; 3,4-Dehydrolycopene; 3,4-Dehydrorhodopin; Anhydrorhodovibrin; Rhodovibrin; Hydroxyspirilloxanthin; Spirilloxanthin; 2-Ketospirilloxanthin; 2,2'-Diketospirilloxanthin; 3,4-Dihydroanhydrorhodovibrin; 3',4'-Dihydrorhodovibrin; 3,4,3',4'-Tetrahydrospirilloxanthin; Chloroxanthin; 3,4-Dihydrospheroidene; Demethylspheroidene; Spheroidene; Hydroxyspheroidene; Spheroidenone; Hydroxyspheroidenone; Chlorobactene; Hydroxychlorobactene; Hydroxychlorobactene glucoside; Hydroxychlorobactene glucoside ester; (2'S)-Deoxymyxol 2'-(2,4-di-O-methyl-alpha-L-fucoside); (3R,2'S)-Myxol 2'-(2,4-di-O-methyl-alpha-L-fucoside); (2'S)-Deoxymyxol 2'-alpha-L-fucoside; (3R,2'S)-Myxol 2'-alpha-L-fucoside; (3S,2'S)-4-Ketomyxol 2'-alpha-L-fucoside; Isorenieratene; 3'-Hydroxyechinenone; 3-Hydroxyechinenone; Phoenicoxanthin; Adonixanthin; Zeaxanthin diglucoside; Abscisic acid glucose ester; Dihydrophaseic acid; alpha-Cryptoxanthin; Thermocryptoxanthin; Thermozeaxanthin; Thermobiszeaxanthin; 4,4'-Diapophytoene; 4,4'-Diaponeurosporene; 4,4'-Diaponeurosporenic acid; Glucosyl-4,4'-diaponeurosporenoate; Staphyloxanthin; Rhodopinal; Rhodopinal glucoside; (2S,2'S)-Oscillol; (2S,2'S)-Oscillol 2,2'-di(alpha-L-fucoside); epsilon-Carotene; R.g.-Keto I; R.g.-Keto III; Thiothece-474; Okenone; Caloxanthin; Nostoxanthin; 7,8-Dihydro-beta-carotene; beta-Isorenieratene; Astaxanthin diester; Strigolactone ABC-rings; 5-Deoxystrigol; 7,9,9'-tricis-Neurosporene; 9,15,9'-tricis-zeta-Carotene; 15,9'-dicis-Phytofluene; 1-Hydroxy-1,2-dihydrolycopene; 4,4'-Diapolycopene; 4,4'-Diapolycopenedial; 4'-Apo-beta,psi-caroten-4'-al; 9-cis-beta-Carotene; 9-cis-10'-Apo-beta-carotenal; Carlactone; 4,4'-Diapolycopene-4,4'-dioate; Dihydroisopentenyldehydrorhodopin; Isopentenyldehydrorhodopin; Dihydrobisanhydrobacterioruberin; 1'-Hydroxy-1',2'-dihydro-beta,psi-caroten-4'-one; Bisanhydrobacterioruberin; Monoanhydrobacterioruberin; Bacterioruberin

Name of this pathway: Carotenoid biosynthesis - Paraburkholderia tropica
KEGG pathway ptro00906
Class: Metabolism > Metabolism of terpenoids and polyketides

## Related pathways
  Terpenoid backbone biosynthesis
